# L484_005785 targets (part 3 of 3)

Organism: Morus notabilis
Source: PlantRegMap
Method: promoter scan with the factor's binding motif, no further support

Genes with the motif in their promoter, continued:
L484_019185, L484_019186, L484_019187, L484_019192, L484_019200, L484_019209, L484_019227, L484_019232, L484_019243, L484_019246, L484_019247, L484_019253, L484_019259, L484_019261, L484_019274, L484_019277, L484_019280, L484_019282, L484_019287, L484_019289, L484_019290, L484_019292, L484_019296, L484_019297, L484_019304,
L484_019306, L484_019311, L484_019312, L484_019318, L484_019322, L484_019335, L484_019339, L484_019341, L484_019351, L484_019357, L484_019362, L484_019368, L484_019371, L484_019372, L484_019373, L484_019376, L484_019399, L484_019401, L484_019402, L484_019403, L484_019417, L484_019418, L484_019419, L484_019422, L484_019429,
L484_019434, L484_019436, L484_019437, L484_019451, L484_019473, L484_019488, L484_019493, L484_019495, L484_019497, L484_019501, L484_019506, L484_019521, L484_019526, L484_019527, L484_019529, L484_019531, L484_019532, L484_019535, L484_019539, L484_019548, L484_019552, L484_019553, L484_019560, L484_019561, L484_019563,
L484_019565, L484_019566, L484_019578, L484_019585, L484_019588, L484_019597, L484_019600, L484_019601, L484_019605, L484_019607, L484_019622, L484_019626, L484_019631, L484_019638, L484_019639, L484_019642, L484_019650, L484_019651, L484_019652, L484_019657, L484_019660, L484_019663, L484_019686, L484_019689, L484_019695,
L484_019702, L484_019703, L484_019705, L484_019709, L484_019710, L484_019723, L484_019728, L484_019735, L484_019737, L484_019752, L484_019754, L484_019758, L484_019761, L484_019764, L484_019765, L484_019767, L484_019773, L484_019784, L484_019793, L484_019796, L484_019797, L484_019800, L484_019804, L484_019807, L484_019808,
L484_019823, L484_019834, L484_019842, L484_019847, L484_019855, L484_019858, L484_019872, L484_019891, L484_019892, L484_019895, L484_019899, L484_019900, L484_019911, L484_019915, L484_019923, L484_019926, L484_019941, L484_019953, L484_019955, L484_019958, L484_019963, L484_019965, L484_019971, L484_019973, L484_019974,
L484_019977, L484_019991, L484_019999, L484_020003, L484_020006, L484_020008, L484_020016, L484_020021, L484_020023, L484_020025, L484_020026, L484_020028, L484_020032, L484_020035, L484_020045, L484_020050, L484_020051, L484_020052, L484_020053, L484_020056, L484_020058, L484_020062, L484_020073, L484_020074, L484_020075,
L484_020079, L484_020080, L484_020081, L484_020084, L484_020104, L484_020108, L484_020109, L484_020110, L484_020115, L484_020116, L484_020122, L484_020131, L484_020133, L484_020136, L484_020137, L484_020141, L484_020145, L484_020146, L484_020163, L484_020166, L484_020169, L484_020172, L484_020173, L484_020175, L484_020178,
L484_020179, L484_020180, L484_020182, L484_020183, L484_020184, L484_020199, L484_020219, L484_020229, L484_020230, L484_020232, L484_020234, L484_020244, L484_020245, L484_020246, L484_020253, L484_020254, L484_020260, L484_020261, L484_020266, L484_020270, L484_020271, L484_020273, L484_020279, L484_020292, L484_020301,
L484_020308, L484_020309, L484_020311, L484_020312, L484_020314, L484_020317, L484_020322, L484_020338, L484_020339, L484_020340, L484_020343, L484_020345, L484_020346, L484_020347, L484_020351, L484_020353, L484_020364, L484_020366, L484_020367, L484_020375, L484_020376, L484_020381, L484_020388, L484_020403, L484_020404,
L484_020431, L484_020442, L484_020443, L484_020446, L484_020460, L484_020470, L484_020471, L484_020473, L484_020482, L484_020487, L484_020488, L484_020490, L484_020491, L484_020492, L484_020503, L484_020505, L484_020528, L484_020551, L484_020553, L484_020568, L484_020569, L484_020573, L484_020576, L484_020586, L484_020589,
L484_020594, L484_020595, L484_020600, L484_020609, L484_020612, L484_020616, L484_020625, L484_020636, L484_020637, L484_020641, L484_020649, L484_020653, L484_020654, L484_020661, L484_020663, L484_020667, L484_020671, L484_020679, L484_020686, L484_020688, L484_020694, L484_020695, L484_020699, L484_020700, L484_020711,
L484_020724, L484_020726, L484_020734, L484_020758, L484_020766, L484_020773, L484_020793, L484_020796, L484_020801, L484_020803, L484_020805, L484_020814, L484_020822, L484_020829, L484_020830, L484_020837, L484_020852, L484_020861, L484_020867, L484_020875, L484_020878, L484_020881, L484_020882, L484_020885, L484_020887,
L484_020889, L484_020896, L484_020899, L484_020900, L484_020909, L484_020914, L484_020918, L484_020923, L484_020926, L484_020940, L484_020943, L484_020945, L484_020949, L484_020953, L484_020954, L484_020961, L484_020962, L484_020963, L484_020964, L484_020975, L484_020987, L484_020994, L484_020995, L484_020997, L484_020999,
L484_021000, L484_021002, L484_021010, L484_021011, L484_021023, L484_021026, L484_021029, L484_021030, L484_021031, L484_021049, L484_021061, L484_021062, L484_021064, L484_021066, L484_021078, L484_021081, L484_021090, L484_021092, L484_021094, L484_021095, L484_021097, L484_021104, L484_021105, L484_021107, L484_021109,
L484_021120, L484_021121, L484_021127, L484_021134, L484_021139, L484_021153, L484_021157, L484_021160, L484_021161, L484_021165, L484_021168, L484_021170, L484_021178, L484_021181, L484_021191, L484_021199, L484_021223, L484_021230, L484_021232, L484_021233, L484_021234, L484_021237, L484_021239, L484_021243, L484_021244,
L484_021246, L484_021249, L484_021250, L484_021254, L484_021255, L484_021268, L484_021278, L484_021281, L484_021282, L484_021285, L484_021290, L484_021291, L484_021302, L484_021313, L484_021320, L484_021321, L484_021325, L484_021327, L484_021328, L484_021339, L484_021343, L484_021344, L484_021354, L484_021356, L484_021358,
L484_021381, L484_021383, L484_021386, L484_021388, L484_021394, L484_021398, L484_021400, L484_021402, L484_021409, L484_021427, L484_021436, L484_021437, L484_021440, L484_021449, L484_021450, L484_021452, L484_021458, L484_021459, L484_021462, L484_021463, L484_021467, L484_021468, L484_021469, L484_021473, L484_021474,
L484_021478, L484_021480, L484_021481, L484_021483, L484_021486, L484_021490, L484_021491, L484_021504, L484_021509, L484_021517, L484_021529, L484_021545, L484_021546, L484_021557, L484_021568, L484_021580, L484_021581, L484_021584, L484_021591, L484_021593, L484_021612, L484_021615, L484_021619, L484_021620, L484_021622,
L484_021629, L484_021635, L484_021642, L484_021646, L484_021666, L484_021669, L484_021682, L484_021687, L484_021688, L484_021702, L484_021712, L484_021718, L484_021727, L484_021729, L484_021736, L484_021751, L484_021754, L484_021759, L484_021761, L484_021765, L484_021772, L484_021779, L484_021782, L484_021783, L484_021784,
L484_021787, L484_021789, L484_021791, L484_021795, L484_021803, L484_021816, L484_021821, L484_021825, L484_021827, L484_021834, L484_021836, L484_021837, L484_021841, L484_021843, L484_021850, L484_021851, L484_021852, L484_021854, L484_021855, L484_021856, L484_021858, L484_021860, L484_021865, L484_021868, L484_021869,
L484_021875, L484_021887, L484_021894, L484_021902, L484_021914, L484_021916, L484_021917, L484_021923, L484_021932, L484_021938, L484_021941, L484_021942, L484_021948, L484_021955, L484_021956, L484_021958, L484_021962, L484_021981, L484_021982, L484_021988, L484_021990, L484_021994, L484_022008, L484_022014, L484_022022,
L484_022024, L484_022027, L484_022032, L484_022035, L484_022038, L484_022040, L484_022044, L484_022046, L484_022055, L484_022062, L484_022065, L484_022077, L484_022079, L484_022104, L484_022105, L484_022109, L484_022115, L484_022123, L484_022125, L484_022131, L484_022135, L484_022137, L484_022138, L484_022141, L484_022144,
L484_022145, L484_022155, L484_022162, L484_022174, L484_022175, L484_022180, L484_022181, L484_022185, L484_022189, L484_022190, L484_022196, L484_022197, L484_022198, L484_022214, L484_022217, L484_022222, L484_022225, L484_022226, L484_022233, L484_022247, L484_022248, L484_022269, L484_022277, L484_022299, L484_022304,
L484_022305, L484_022306, L484_022320, L484_022325, L484_022326, L484_022337, L484_022342, L484_022344, L484_022345, L484_022358, L484_022359, L484_022365, L484_022368, L484_022372, L484_022386, L484_022395, L484_022398, L484_022400, L484_022402, L484_022417, L484_022423, L484_022428, L484_022436, L484_022441, L484_022444,
L484_022445, L484_022447, L484_022448, L484_022453, L484_022470, L484_022484, L484_022485, L484_022487, L484_022489, L484_022495, L484_022502, L484_022503, L484_022504, L484_022505, L484_022513, L484_022515, L484_022516, L484_022519, L484_022525, L484_022526, L484_022530, L484_022541, L484_022544, L484_022547, L484_022549,
L484_022562, L484_022565, L484_022567, L484_022581, L484_022582, L484_022586, L484_022595, L484_022596, L484_022600, L484_022605, L484_022610, L484_022615, L484_022640, L484_022642, L484_022644, L484_022649, L484_022655, L484_022663, L484_022665, L484_022669, L484_022672, L484_022674, L484_022675, L484_022679, L484_022686,
L484_022689, L484_022692, L484_022694, L484_022703, L484_022723, L484_022724, L484_022727, L484_022730, L484_022733, L484_022734, L484_022738, L484_022746, L484_022750, L484_022751, L484_022755, L484_022756, L484_022765, L484_022766, L484_022795, L484_022805, L484_022806, L484_022810, L484_022811, L484_022815, L484_022828,
L484_022829, L484_022833, L484_022835, L484_022838, L484_022850, L484_022854, L484_022871, L484_022888, L484_022890, L484_022893, L484_022900, L484_022921, L484_022925, L484_022926, L484_022937, L484_022942, L484_022943, L484_022947, L484_022956, L484_022960, L484_022961, L484_022969, L484_022971, L484_022972, L484_022973,
L484_022978, L484_022985, L484_022995, L484_022996, L484_022999, L484_023004, L484_023017, L484_023026, L484_023027, L484_023035, L484_023043, L484_023045, L484_023046, L484_023049, L484_023052, L484_023053, L484_023064, L484_023076, L484_023077, L484_023086, L484_023090, L484_023093, L484_023110, L484_023116, L484_023142,
L484_023143, L484_023144, L484_023146, L484_023147, L484_023154, L484_023156, L484_023166, L484_023167, L484_023168, L484_023181, L484_023193, L484_023201, L484_023202, L484_023209, L484_023217, L484_023221, L484_023227, L484_023234, L484_023235, L484_023244, L484_023249, L484_023254, L484_023264, L484_023266, L484_023283,
L484_023284, L484_023291, L484_023295, L484_023297, L484_023301, L484_023302, L484_023303, L484_023309, L484_023327, L484_023328, L484_023332, L484_023333, L484_023336, L484_023339, L484_023341, L484_023345, L484_023355, L484_023358, L484_023374, L484_023378, L484_023388, L484_023403, L484_023406, L484_023407, L484_023415,
L484_023419, L484_023420, L484_023425, L484_023432, L484_023436, L484_023460, L484_023462, L484_023465, L484_023467, L484_023470, L484_023477, L484_023494, L484_023499, L484_023500, L484_023523, L484_023525, L484_023532, L484_023536, L484_023548, L484_023565, L484_023566, L484_023568, L484_023588, L484_023591, L484_023596,
L484_023597, L484_023599, L484_023600, L484_023611, L484_023615, L484_023619, L484_023621, L484_023625, L484_023628, L484_023641, L484_023645, L484_023652, L484_023662, L484_023675, L484_023687, L484_023697, L484_023699, L484_023703, L484_023709, L484_023713, L484_023716, L484_023729, L484_023735, L484_023740, L484_023743,
L484_023744, L484_023750, L484_023752, L484_023758, L484_023759, L484_023761, L484_023764, L484_023769, L484_023771, L484_023772, L484_023775, L484_023785, L484_023795, L484_023806, L484_023807, L484_023808, L484_023809, L484_023810, L484_023811, L484_023820, L484_023821, L484_023830, L484_023836, L484_023849, L484_023853,
L484_023857, L484_023860, L484_023863, L484_023864, L484_023865, L484_023871, L484_023885, L484_023890, L484_023899, L484_023900, L484_023901, L484_023904, L484_023906, L484_023907, L484_023915, L484_023923, L484_023925, L484_023934, L484_023939, L484_023943, L484_023947, L484_023949, L484_023952, L484_023953, L484_023957,
L484_023967, L484_023971, L484_023974, L484_023977, L484_023978, L484_023980, L484_023984, L484_023991, L484_023992, L484_023996, L484_023998, L484_024008, L484_024012, L484_024014, L484_024018, L484_024020, L484_024030, L484_024034, L484_024046, L484_024053, L484_024054, L484_024057, L484_024062, L484_024064, L484_024067,
L484_024072, L484_024082, L484_024089, L484_024095, L484_024110, L484_024116, L484_024129, L484_024156, L484_024157, L484_024163, L484_024164, L484_024173, L484_024187, L484_024189, L484_024191, L484_024203, L484_024210, L484_024211, L484_024213, L484_024219, L484_024225, L484_024228, L484_024239, L484_024242, L484_024243,
L484_024244, L484_024249, L484_024251, L484_024252, L484_024255, L484_024263, L484_024270, L484_024272, L484_024273, L484_024282, L484_024289, L484_024297, L484_024298, L484_024300, L484_024301, L484_024302, L484_024304, L484_024308, L484_024317, L484_024326, L484_024332, L484_024337, L484_024341, L484_024345, L484_024356,
L484_024358, L484_024369, L484_024372, L484_024375, L484_024377, L484_024381, L484_024385, L484_024390, L484_024393, L484_024400, L484_024408, L484_024409, L484_024432, L484_024436, L484_024444, L484_024445, L484_024450, L484_024455, L484_024463, L484_024470, L484_024471, L484_024473, L484_024475, L484_024476, L484_024479,
L484_024493, L484_024502, L484_024503, L484_024504, L484_024505, L484_024521, L484_024525, L484_024529, L484_024531, L484_024533, L484_024535, L484_024537, L484_024539, L484_024554, L484_024562, L484_024564, L484_024566, L484_024568, L484_024569, L484_024575, L484_024584, L484_024585, L484_024593, L484_024602, L484_024603,
L484_024610, L484_024613, L484_024621, L484_024634, L484_024636, L484_024639, L484_024643, L484_024644, L484_024650, L484_024657, L484_024662, L484_024672, L484_024673, L484_024684, L484_024689, L484_024691, L484_024693, L484_024698, L484_024701, L484_024702, L484_024703, L484_024709, L484_024714, L484_024715, L484_024718,
L484_024727, L484_024734, L484_024735, L484_024736, L484_024748, L484_024757, L484_024758, L484_024766, L484_024768, L484_024770, L484_024771, L484_024772, L484_024776, L484_024793, L484_024794, L484_024799, L484_024801, L484_024805, L484_024806, L484_024807, L484_024810, L484_024811, L484_024813, L484_024814, L484_024816,
L484_024818, L484_024819, L484_024820, L484_024823, L484_024831, L484_024833, L484_024852, L484_024857, L484_024859, L484_024868, L484_024874, L484_024884, L484_024887, L484_024891, L484_024892, L484_024910, L484_024912, L484_024921, L484_024922, L484_024925, L484_024928, L484_024929, L484_024937, L484_024945, L484_024949,
L484_024952, L484_024956, L484_024958, L484_024963, L484_024968, L484_024975, L484_024976, L484_024982, L484_024990, L484_024992, L484_024993, L484_024997, L484_025004, L484_025014, L484_025017, L484_025019, L484_025027, L484_025030, L484_025031, L484_025039, L484_025041, L484_025042, L484_025046, L484_025055, L484_025062,
L484_025066, L484_025068, L484_025073, L484_025080, L484_025088, L484_025092, L484_025104, L484_025110, L484_025116, L484_025117, L484_025118, L484_025123, L484_025124, L484_025135, L484_025140, L484_025141, L484_025142, L484_025143, L484_025153, L484_025154, L484_025155, L484_025159, L484_025164, L484_025165, L484_025167,
L484_025181, L484_025200, L484_025201, L484_025209, L484_025223, L484_025237, L484_025242, L484_025243, L484_025247, L484_025249, L484_025258, L484_025261, L484_025265, L484_025268, L484_025270, L484_025271, L484_025274, L484_025279, L484_025292, L484_025295, L484_025297, L484_025301, L484_025304, L484_025308, L484_025315,
L484_025319, L484_025323, L484_025324, L484_025330, L484_025331, L484_025332, L484_025343, L484_025356, L484_025358, L484_025360, L484_025361, L484_025373, L484_025393, L484_025394, L484_025397, L484_025408, L484_025409, L484_025421, L484_025453, L484_025454, L484_025456, L484_025467, L484_025471, L484_025474, L484_025476,
L484_025481, L484_025484, L484_025487, L484_025493, L484_025504, L484_025505, L484_025508, L484_025509, L484_025510, L484_025512, L484_025516, L484_025517, L484_025518, L484_025524, L484_025529, L484_025560, L484_025567, L484_025571, L484_025582, L484_025591, L484_025595, L484_025605, L484_025606, L484_025618, L484_025629,
L484_025637, L484_025639, L484_025640, L484_025646, L484_025647, L484_025653, L484_025656, L484_025665, L484_025667, L484_025670, L484_025674, L484_025677, L484_025679, L484_025681, L484_025682, L484_025684, L484_025695, L484_025696, L484_025703, L484_025737, L484_025746, L484_025750, L484_025755, L484_025760, L484_025761,
L484_025771, L484_025778, L484_025796, L484_025797, L484_025804, L484_025808, L484_025821, L484_025824, L484_025825, L484_025832, L484_025838, L484_025839, L484_025842, L484_025843, L484_025845, L484_025847, L484_025862, L484_025863, L484_025865, L484_025871, L484_025872, L484_025873, L484_025889, L484_025893, L484_025897,
L484_025910, L484_025912, L484_025914, L484_025917, L484_025941, L484_025954, L484_025960, L484_025961, L484_025962, L484_025968, L484_025972, L484_025973, L484_025979, L484_025980, L484_025985, L484_025991, L484_025992, L484_025999, L484_026005, L484_026014, L484_026018, L484_026019, L484_026022, L484_026025, L484_026036,
L484_026037, L484_026038, L484_026043, L484_026066, L484_026068, L484_026069, L484_026077, L484_026080, L484_026082, L484_026093, L484_026101, L484_026107, L484_026121, L484_026123, L484_026127, L484_026129, L484_026146, L484_026151, L484_026152, L484_026155, L484_026157, L484_026158, L484_026163, L484_026164, L484_026166,
L484_026169, L484_026181, L484_026182, L484_026197, L484_026199, L484_026203, L484_026204, L484_026205, L484_026207, L484_026208, L484_026221, L484_026227, L484_026230, L484_026235, L484_026237, L484_026246, L484_026253, L484_026259, L484_026260, L484_026262, L484_026269, L484_026271, L484_026277, L484_026280, L484_026281,
L484_026283, L484_026284, L484_026292, L484_026294, L484_026295, L484_026296, L484_026297, L484_026307, L484_026311, L484_026316, L484_026321, L484_026325, L484_026326, L484_026334, L484_026338, L484_026341, L484_026343, L484_026355, L484_026360, L484_026371, L484_026375, L484_026376, L484_026381, L484_026382, L484_026383,
L484_026394, L484_026400, L484_026406, L484_026412, L484_026418, L484_026426, L484_026427, L484_026432, L484_026443, L484_026445, L484_026446, L484_026447, L484_026460, L484_026461, L484_026462, L484_026475, L484_026477, L484_026478, L484_026481, L484_026482, L484_026483, L484_026498, L484_026510, L484_026518, L484_026525,
L484_026540, L484_026541, L484_026553, L484_026560, L484_026567, L484_026569, L484_026573, L484_026582, L484_026589, L484_026590, L484_026592, L484_026596, L484_026597, L484_026599, L484_026611, L484_026612, L484_026613, L484_026622, L484_026624, L484_026629, L484_026636, L484_026646, L484_026656, L484_026657, L484_026658,
L484_026665, L484_026667, L484_026669, L484_026671, L484_026682, L484_026689, L484_026698, L484_026704, L484_026715, L484_026717, L484_026718, L484_026722, L484_026726, L484_026729, L484_026735, L484_026745, L484_026746, L484_026747, L484_026752, L484_026758, L484_026759, L484_026768, L484_026771, L484_026777, L484_026782,
L484_026793, L484_026799, L484_026800, L484_026806, L484_026808, L484_026811, L484_026816, L484_026820, L484_026823, L484_026834, L484_026835, L484_026836, L484_026842, L484_026843, L484_026846, L484_026847, L484_026856, L484_026867, L484_026870, L484_026875, L484_026920, L484_026921, L484_026923, L484_026925, L484_026928,
L484_026935, L484_026945, L484_026946, L484_026949, L484_026953, L484_026958, L484_026961, L484_026965, L484_026981, L484_026986, L484_026988, L484_026995, L484_027014, L484_027028, L484_027036, L484_027039, L484_027041, L484_027048, L484_027049, L484_027055, L484_027058, L484_027059, L484_027060, L484_027064, L484_027065,
L484_027067, L484_027073, L484_027074, L484_027083, L484_027084, L484_027088, L484_027093, L484_027110, L484_027111, L484_027112, L484_027113, L484_027128, L484_027130, L484_027132, L484_027136, L484_027138, L484_027139, L484_027146, L484_027158, L484_027159, L484_027162, L484_027168, L484_027170, L484_027185, L484_027188,
L484_027191, L484_027220, L484_027221, L484_027226, L484_027229, L484_027231, L484_027233, L484_027235, L484_027237, L484_027245, L484_027248, L484_027255, L484_027262, L484_027263, L484_027266, L484_027271, L484_027272, L484_027273, L484_027277, L484_027278, L484_027279, L484_027285, L484_027287, L484_027290, L484_027327,
L484_027329, L484_027341, L484_027345, L484_027347, L484_027348, L484_027350, L484_027365, L484_027369, L484_027371, L484_027375, L484_027377, L484_027380, L484_027381, L484_027383, L484_027387, L484_027390, L484_027391, L484_027392, L484_027399, L484_027404, L484_027407, L484_027409, L484_027414, L484_027415, L484_027416,
L484_027421, L484_027432, L484_027443, L484_027465, L484_027468, L484_027473, L484_027474, L484_027483, L484_027493, L484_027494, L484_027495, L484_027496, L484_027497, L484_027502, L484_027504, L484_027516, L484_027521, L484_027523, L484_027526, L484_027529, L484_027532, L484_027538, L484_027539, L484_027554, L484_027558,
L484_027560, L484_027564, L484_027565, L484_027567, L484_027574, L484_027578, L484_027579, L484_027580, L484_027584, L484_027585, L484_027589, L484_027591, L484_027613, L484_027617, L484_027621, L484_027624, L484_027628, L484_027631, L484_027637, L484_027640, L484_027641, L484_027642, L484_027644, L484_027647, L484_027648,
L484_027651, L484_027653, L484_027654, L484_027655, L484_027659, L484_027665, L484_027671, L484_027695, L484_027704, L484_027711, L484_027716, L484_027735, L484_027736, L484_027739, L484_027743, L484_027745, L484_027749, L484_027751, L484_027752, L484_027754, L484_027769, L484_027770, L484_027771, L484_027778, L484_027782,
L484_027788, L484_027789, L484_027792, L484_027793, L484_027798, L484_027803, L484_027812, L484_027814, L484_027815, L484_027816, L484_027822, L484_027824, L484_027830, L484_027836, L484_027842, L484_027847, L484_027858, L484_027862, L484_027863, L484_027864, L484_027866, L484_027870, L484_027890, L484_027896, L484_027902,
L484_027903, L484_027904, L484_027908, L484_027909, L484_027911, L484_027914, L484_027915, L484_027916, L484_027917, L484_027920, L484_027922, L484_027923, L484_027934, L484_027935, L484_027942, L484_027944, L484_027947, L484_027948, L484_027950, L484_027953, L484_027956, L484_027962, L484_027963, L484_027966, L484_027968,
L484_027969, L484_027972, L484_027973, L484_027984, L484_027985, L484_027986, L484_027992, L484_027998, L484_028000, L484_028005, L484_028010, L484_028012, L484_028015, L484_028019, L484_028042, L484_028043, L484_028048, L484_028060, L484_028062, L484_028071, L484_028075, L484_028076, L484_028079, L484_028094, L484_028095,
L484_028102, LRR, MADS-box, Mitochondrial, MLP-like, Myosin-J, Protein, Putative, Retrovirus-related, Splicing, TMV, TPR, Triosephosphate, Ubiquitin-60S, Uncharacterized
